DUMP biosynthesis in Kushneria marisflavi

Class: Pyrimidine metabolism. Proteins placed by automatic annotation (unreviewed entries).

Sub-pathway: dUMP from dCTP (dUTP route)
Step 1 of 2: dCTP deaminase (EC 3.5.4.13). Genes: dcd (B9H00_04105, A0A240ULK5)
  dCTP + H2O + H(+) = dUTP + NH4(+) [RHEA:22680]
Step 2 of 2: dUTP diphosphatase (EC 3.6.1.23). Genes: dut (B9H00_12315, A0A240UQH8)
  dUTP + H2O = dUMP + diphosphate + H(+) [RHEA:10248]
